A KEGG organism pathway
Organism: Nitratireductor mangrovi (Prokaryotes > Bacteria > Alphaproteobacteria > Nitratireductor)
The steps and any description are KEGG's general ones. This genome's genes are matched to them by orthology.

[Genes]
* FQ775_23465: Ku protein [K10979]
* FQ775_22635: hypothetical protein [K01971; EC 6.5.1.1]

This pathway is Non-homologous end-joining - Nitratireductor mangrovi.
KEGG pathway niy03450
Class: Genetic Information Processing > Replication and repair
